Phosphatidylglycerol biosynthesis in Urinicoccus massiliensis

Class: Phospholipid metabolism. Proteins placed by automatic annotation (unreviewed entries).

Sub-pathway: phosphatidylglycerol from CDP-diacylglycerol
Step 1 of 2: CDP-diacylglycerol--glycerol-3-phosphate 1-phosphatidyltransferase (EC 2.7.8.5). Genes: pgsA (NCTC13150_00895, A0A8H2M5N4)
  a CDP-1,2-diacyl-sn-glycerol + sn-glycerol 3-phosphate = a 1,2-diacyl-sn-glycero-3-phospho-(1'-sn-glycero-3'-phosphate) + CMP + H(+) [RHEA:12593]
